UDP-alpha-D-xylose biosynthesis in Micromonospora echinofusca

Class: Nucleotide-sugar biosynthesis. Proteins placed by automatic annotation (unreviewed entries).

Other members. Genes: GA0070610_5781 (A0A1C5GHU9)
